Glutathione biosynthesis in Fusarium gaditjirri

Class: Sulfur metabolism. Proteins placed by automatic annotation (unreviewed entries).

Sub-pathway: glutathione from L-cysteine and L-glutamate
Step 1 of 2: glutamate--cysteine ligase (EC 6.3.2.2). Genes: FGADI_13278 (A0A8H4WMP4)
  L-cysteine + L-glutamate + ATP = gamma-L-glutamyl-L-cysteine + ADP + phosphate + H(+) [RHEA:13285]
Step 2 of 2: glutathione synthase (EC 6.3.2.3). Genes: FGADI_3037 (A0A8H4TGW2)
  gamma-L-glutamyl-L-cysteine + glycine + ATP = glutathione + ADP + phosphate + H(+) [RHEA:13557]

Not placed at a step:
Other members. Genes: FGADI_8675 (A0A8H4T209)
